Organism: Mycolicibacterium austroafricanum. Proteins placed by automatic annotation (unreviewed entries).

Member. Genes: pgsA_2 (AELLOGFF_02969, A0A5S9NZR0)
  1,2-di-(9Z-octadecenoyl)-sn-glycero-3-cytidine-5'-diphosphate + 1D-myo-inositol 3-phosphate = 1,2-di-(9Z-octadecenoyl)-sn-glycero-3-phospho-(1D-myo-inositol-3-phosphate) + CMP + H(+) [RHEA:61216]
  a CDP-1,2-diacyl-sn-glycerol + 1D-myo-inositol 3-phosphate = a 1,2-diacyl-sn-glycero-3-phospho-(1D-myo-inositol-3-phosphate) + CMP + H(+) [RHEA:60504]

Pathway: phosphatidylinositol phosphate biosynthesis (phospholipid metabolism) in Mycolicibacterium austroafricanum.
